Organism: Corynebacterium sphenisci DSM 44792. Proteins placed by automatic annotation (unreviewed entries).

Sub-pathway: 7,8-diaminononanoate from 8-amino-7-oxononanoate (SAM route)
Step 1 of 1: adenosylmethionine--8-amino-7-oxononanoate transaminase (EC 2.6.1.62). Genes: bioA (CSPHI_07010, A0A1L7CYD0)
  (8S)-8-amino-7-oxononanoate + S-adenosyl-L-methionine = S-adenosyl-4-methylsulfanyl-2-oxobutanoate + (7R,8S)-7,8-diammoniononanoate [RHEA:16861]

Sub-pathway: biotin from 7,8-diaminononanoate
Step 2 of 2: biotin synthase (EC 2.8.1.6). Genes: bioB (CSPHI_07605, A0A1L7CYM7)
  (4R,5S)-dethiobiotin + (sulfur carrier)-SH + 2 reduced [2Fe-2S]-[ferredoxin] + 2 S-adenosyl-L-methionine = (sulfur carrier)-H + biotin + 2 5'-deoxyadenosine + 2 L-methionine + 2 oxidized [2Fe-2S]-[ferredoxin] [RHEA:22060]

Pathway: biotin biosynthesis (cofactor biosynthesis) in Corynebacterium sphenisci DSM 44792.
